Menaquinone biosynthesis in Pyrobaculum calidifontis JCM 11548

Class: Quinol/quinone metabolism. Proteins placed by automatic annotation (unreviewed entries).

Member: cyclic dehypoxanthinyl futalosine synthase (EC 1.21.98.1). Genes: mqnC (Pcal_0740, A3MU49)
  dehypoxanthine futalosine + S-adenosyl-L-methionine = cyclic dehypoxanthinylfutalosinate + 5'-deoxyadenosine + L-methionine + H(+) [RHEA:33083]
Member: 5,8-dihydroxy-2-naphthoate synthase (EC 4.1.99.29). Genes: mqnD (Pcal_0830, A3MUD9)
  cyclic dehypoxanthinylfutalosinate = 1,4-dihydroxy-6-naphthoate + dihydroxyacetone [RHEA:33087]
